One subsystem of EMBL GEMs Terribacillus halophilus T h1, a genome-scale metabolic model of Terribacillus halophilus T h1: 12 reactions and 13 genes.
The model file names no subsystems; reactions are grouped by the subsystem or pathway that their identifiers have in BiGG, VMH, KEGG or MetaCyc, so a group may be only a fragment of its pathway.

reaction | equation | compartment | EC | gene rule | PMID
Alanyl aminopeptidase (cys-gly) | Cys-Gly + H2O -> L-Cysteine + Glycine | cytosol | 3.4.13.18 | WP_077308474.1 | -
Cysteine synthase  Thiosulfate | O-Acetyl-L-serine + Reduced thioredoxin + Thiosulfate <-> Acetate + L-Cysteine + H+ + Sulfite + Oxidized thioredoxin | cytosol | 2.5.1.47, 2.5.1.49, 4.2.99.8 | WP_077303772.1 | -
Cysteine Desulfhydrase | L-Cysteine + H2O -> Hydrogen sulfide + Ammonium + Pyruvate | cytosol | 4.4.1.8 | WP_077310617.1 | -
Cysteine synthase | O-Acetyl-L-serine + Hydrogen sulfide -> Acetate + L-Cysteine + H+ | cytosol | 2.5.1.65 | WP_077307671.1 | -
Cysteine desulfurase | L-Cysteine -> L-Alanine + Sulfur | cytosol | - | WP_077308039.1 | -
Cysteine synthase | O-Acetyl-L-serine + Hydrogen sulfide -> Acetate + L-Cysteine | cytosol | 2.5.1.47, 2.5.1.65 | WP_077303772.1 | -
Sulfate adenyltransferase | ATP + GTP + H2O + Sulfate -> Adenosine 5'-phosphosulfate + GDP + Phosphate + Diphosphate | cytosol | 2.7.7.4 | WP_077304093.1 | -
Adenylyl-sulfate kinase | Adenosine 5'-phosphosulfate + ATP -> ADP + H+ + 3'-Phosphoadenylyl sulfate | cytosol | 2.7.1.25 | WP_077307299.1 | -
Phosphoadenylyl-sulfate reductase (thioredoxin) | 3'-Phosphoadenylyl sulfate + Reduced thioredoxin -> 2 H+ + Adenosine 3',5'-bisphosphate + Sulfite + Oxidized thioredoxin | cytosol | 1.8.4.8 | WP_077308171.1 | -
3',5'-bisphosphate nucleotidase | H2O + Adenosine 3',5'-bisphosphate -> AMP + Phosphate | cytosol | 3.1.3.7 | WP_077310049.1 | -
Serine O-acetyltransferase | Acetyl-CoA + L-Serine <-> O-Acetyl-L-serine + CoA | cytosol | 2.3.1.30 | WP_077304233.1 or WP_077310239.1 | -
O-acetyl-L-serine sulfhydrylase | O-Acetyl-L-serine + Thiosulfate -> Acetate + S-Sulfo-L-cysteine | cytosol | 2.5.1.47 | WP_077303772.1 or WP_077309579.1 or WP_077310464.1 | -

Genes: WP_077307299.1, WP_077303772.1, WP_077308474.1, WP_077310049.1, WP_077310617.1, WP_077308039.1, WP_077307671.1, WP_077308171.1, WP_077304093.1, WP_077304233.1, WP_077310239.1, WP_077309579.1, WP_077310464.1

Subsystem: Cysteine Metabolism